# Porphyrin metabolism - Bradyrhizobium genosp. P
KEGG pathway bgep00860
Organism: Bradyrhizobium genosp. P (Prokaryotes > Bacteria > Alphaproteobacteria > Bradyrhizobium)
The steps and any description are KEGG's general ones. This genome's genes are matched to them by orthology.
Class: Metabolism > Metabolism of cofactors and vitamins

[Cobalamin biosynthesis, aerobic, uroporphyrinogen III => precorrin 2 => cobyrinate a,c-diamide (module M00925, complete in this genome)]
1. Uroporphyrinogen III => Precorrin 2. 2 S-Adenosyl-L-methionine + Uroporphyrinogen III <=> 2 S-Adenosyl-L-homocysteine + Precorrin 2 (R03194, EC 2.1.1.107). Catalysed by uroporphyrin-III C-methyltransferase / precorrin-2 dehydrogenase / sirohydrochlorin ferrochelatase: cysG (ACP2YO_05320); uroporphyrin-III C-methyltransferase: cobA (ACP2YO_03890), cobA (ACP2YO_42505).
2. Precorrin 2 => Precorrin 3A. S-Adenosyl-L-methionine + Precorrin 2 <=> S-Adenosyl-L-homocysteine + Precorrin 3A + H+ (R03948, EC 2.1.1.130). Catalysed by precorrin-2/cobalt-factor-2 C20-methyltransferase: ACP2YO_03855, ACP2YO_42535.
3. Precorrin 3A => Precorrin 3B. Precorrin 3A + Oxygen + NADH + H+ <=> Precorrin 3B + NAD+ + H2O (R05217, EC 1.14.13.83). Catalysed by precorrin-3B synthase: cobG (ACP2YO_03845), cobG (ACP2YO_42545).
4. Precorrin 3B => Precorrin 4. S-Adenosyl-L-methionine + Precorrin 3B <=> S-Adenosyl-L-homocysteine + Precorrin 4 (R05180, EC 2.1.1.131). Catalysed by precorrin-3B C17-methyltransferase / cobalt-factor III methyltransferase: cobJ (ACP2YO_03860), cobJ (ACP2YO_42530).
5. Precorrin 4 => Precorrin 5. S-Adenosyl-L-methionine + Precorrin 4 <=> S-Adenosyl-L-homocysteine + Precorrin 5 (R05181, EC 2.1.1.133). Catalysed by precorrin-4/cobalt-precorrin-4 C11-methyltransferase: cobM (ACP2YO_03880), cobM (ACP2YO_42515).
6. Precorrin 5 => Precorrin 6X. Precorrin 6X + Acetate + S-Adenosyl-L-homocysteine <=> Precorrin 5 + S-Adenosyl-L-methionine + H2O (R05219, EC 2.1.1.152). Catalysed by precorrin-6A synthase: cobF (ACP2YO_03895), cobF (ACP2YO_42500).
7. Precorrin 6X => Precorrin 6Y. Precorrin 6Y + NADP+ <=> Precorrin 6X + NADPH + H+ (R05150, EC 1.3.1.54). Catalysed by precorrin-6A/cobalt-precorrin-6A reductase: ACP2YO_03865, ACP2YO_42525.
8. Precorrin 6Y => Precorrin 8X. 2 S-Adenosyl-L-methionine + Precorrin 6Y <=> 2 S-Adenosyl-L-homocysteine + Precorrin 8X + CO2 (R05149, EC 2.1.1.132). Catalysed by precorrin-6B C5,15-methyltransferase / cobalt-precorrin-6B C5,C15-methyltransferase: cbiE (ACP2YO_03870), cbiE (ACP2YO_42520).
9. Precorrin 8X <=> Hydrogenobyrinate (R05177, EC 5.4.99.61). Catalysed by precorrin-8X/cobalt-precorrin-8 methylmutase: ACP2YO_03850, ACP2YO_42540.
10. Hydrogenobyrinate => Hydrogenobyrinate a,c diamide. Hydrogenobyrinate + 2 L-Glutamine + 2 ATP + 2 H2O <=> Hydrogenobyrinate a,c diamide + 2 Orthophosphate + 2 L-Glutamate + 2 ADP (R05224, EC 6.3.5.9). Catalysed by cobyrinic acid a,c-diamide synthase: ACP2YO_03885, ACP2YO_42510.
11. Hydrogenobyrinate a,c diamide => Cob(II)yrinate a,c diamide. Hydrogenobyrinate a,c diamide + Cobalt ion + ATP + H2O <=> Cob(II)yrinate a,c diamide + Orthophosphate + ADP + H+ (R05227, EC 6.6.1.2). Catalysed by cobaltochelatase CobN: cobN (ACP2YO_03840), cobN (ACP2YO_42550); cobaltochelatase CobS: cobS (ACP2YO_46905); cobaltochelatase CobT: cobT (ACP2YO_46895).

[Cobalamin biosynthesis, cobyrinate a,c-diamide => cobalamin (module M00122, complete in this genome)]
1. Cob(II)yrinate a,c diamide => Adenosyl cobyrinate a,c diamide. 2 ATP + 2 Cob(II)yrinate a,c diamide + [Reduced NADPH---hemoprotein reductase] <=> 2 Triphosphate + 2 Adenosyl cobyrinate a,c diamide + [Oxidized NADPH---hemoprotein reductase] (R12184, EC 2.5.1.17). Catalysed by cob(I)alamin adenosyltransferase: ACP2YO_05630; cob(I)alamin adenosyltransferase: cobO (ACP2YO_03825), cobO (ACP2YO_42565).
2. Adenosyl cobyrinate a,c diamide => Adenosyl cobyrinate hexaamide. Adenosyl cobyrinate a,c diamide + 4 L-Glutamine + 4 ATP + 4 H2O <=> Adenosyl cobyrinate hexaamide + 4 L-Glutamate + 4 Orthophosphate + 4 ADP (R05225, EC 6.3.5.10). Catalysed by adenosylcobyric acid synthase: ACP2YO_03820, ACP2YO_42570.
3. Adenosyl cobyrinate hexaamide => Adenosyl cobinamide. ATP + Adenosyl cobyrinate hexaamide + (R)-1-Aminopropan-2-ol <=> ADP + Orthophosphate + Adenosyl cobinamide (R07302, EC 6.3.1.10). Catalysed by cobalamin biosynthesis protein CobC: cobD (ACP2YO_03815), cobD (ACP2YO_42610); adenosylcobinamide-phosphate synthase: cbiB (ACP2YO_03810), cbiB (ACP2YO_42575).
4. Adenosyl cobinamide => Adenosyl cobinamide phosphate. Adenosyl cobinamide + ATP <=> Adenosyl cobinamide phosphate + ADP (R05221, EC 2.7.1.156). Catalysed by adenosylcobinamide kinase / adenosylcobinamide-phosphate guanylyltransferase: cobU (ACP2YO_03805), cobU (ACP2YO_42580). Alternatively: Adenosyl cobinamide + GTP <=> Adenosyl cobinamide phosphate + GDP (R06558, EC 2.7.1.156). Catalysed by adenosylcobinamide kinase / adenosylcobinamide-phosphate guanylyltransferase: cobU.
  Alternative to steps 3-4: Adenosyl cobyrinate hexaamide => Adenosyl cobinamide phosphate. Adenosyl cobyrinate hexaamide + D-1-Aminopropan-2-ol O-phosphate + ATP <=> Adenosyl cobinamide phosphate + ADP + Orthophosphate (R06529, EC 6.3.1.10). Catalysed by cobalamin biosynthesis protein CobC: cobD; adenosylcobinamide-phosphate synthase: cbiB.
5. Adenosyl cobinamide phosphate => Adenosine-GDP-cobinamide. Adenosyl cobinamide phosphate + GTP <=> Adenosine-GDP-cobinamide + Diphosphate (R05222, EC 2.7.7.62). Catalysed by adenosylcobinamide kinase / adenosylcobinamide-phosphate guanylyltransferase: cobU.
6. New starting compound: Dimethylbenzimidazole => N1-(5-Phospho-alpha-D-ribosyl)-5,6-dimethylbenzimidazole. Nicotinate D-ribonucleotide + Dimethylbenzimidazole <=> Nicotinate + N1-(5-Phospho-alpha-D-ribosyl)-5,6-dimethylbenzimidazole + H+ (R04148, EC 2.4.2.21). Catalysed by nicotinate-nucleotide--dimethylbenzimidazole phosphoribosyltransferase: cobT (ACP2YO_03910), cobT (ACP2YO_12420), cobT (ACP2YO_42495).
7. N1-(5-Phospho-alpha-D-ribosyl)-5,6-dimethylbenzimidazole => alpha-Ribazole. N1-(5-Phospho-alpha-D-ribosyl)-5,6-dimethylbenzimidazole + H2O <=> alpha-Ribazole + Orthophosphate (R04594, EC 3.1.3.73). Catalysed by alpha-ribazole phosphatase: ACP2YO_03900, ACP2YO_19035, ACP2YO_42630.
8. Adenosine-GDP-cobinamide + alpha-Ribazole => Cobamide coenzyme. Cobamide coenzyme + GMP <=> Adenosine-GDP-cobinamide + alpha-Ribazole (R05223, EC 2.7.8.26). Catalysed by adenosylcobinamide-GDP ribazoletransferase: cobS (ACP2YO_03905), ACP2YO_12415, cobS (ACP2YO_42585).

[Cobalamin biosynthesis, anaerobic, uroporphyrinogen III => sirohydrochlorin => cobyrinate a,c-diamide (module M00924, partly present)]
1. Uroporphyrinogen III => Precorrin 2. Reaction R03194 (cysG, cobA), as in step 1 of module M00925.
2. Precorrin 2 => Sirohydrochlorin. Precorrin 2 + NAD+ <=> Sirohydrochlorin + NADH + H+ (R03947, EC 1.3.1.76). Catalysed by uroporphyrin-III C-methyltransferase / precorrin-2 dehydrogenase / sirohydrochlorin ferrochelatase: cysG.
3. Sirohydrochlorin => Cobalt-sirohydrochlorin. Reaction R05807. No gene is listed for this step.
4. Cobalt-sirohydrochlorin => Cobalt-factor III. Cobalt-sirohydrochlorin + S-Adenosyl-L-methionine <=> Cobalt-factor III + S-Adenosyl-L-homocysteine (R05808, EC 2.1.1.151). Catalysed by precorrin-2/cobalt-factor-2 C20-methyltransferase: ACP2YO_03855, ACP2YO_42535.
5. Cobalt-factor III => Cobalt-precorrin 4. S-Adenosyl-L-methionine + Cobalt-factor III + Reduced acceptor <=> S-Adenosyl-L-homocysteine + Cobalt-precorrin 4 + Acceptor (R11580, EC 2.1.1.272). Catalysed by precorrin-3B C17-methyltransferase / cobalt-factor III methyltransferase: cobJ.
6. Cobalt-precorrin 4 => Cobalt-precorrin 5A. Cobalt-precorrin 4 + S-Adenosyl-L-methionine <=> Cobalt-precorrin 5A + S-Adenosyl-L-homocysteine (R05810, EC 2.1.1.271). Catalysed by precorrin-4/cobalt-precorrin-4 C11-methyltransferase: cobM.
7. Cobalt-precorrin 5A => Cobalt-precorrin 5B. Cobalt-precorrin 5A + H2O <=> Cobalt-precorrin 5B + Acetaldehyde (R07772, EC 3.7.1.12). Catalysed by cobalt-precorrin 5A hydrolase: ACP2YO_03875.
8. Cobalt-precorrin 5B => Cobalt-precorrin 6. Reaction R07773. No gene is listed for this step.
9. Cobalt-precorrin 6 => Cobalt-dihydro-precorrin 6. Cobalt-precorrin 6 + NADH + H+ <=> Cobalt-dihydro-precorrin 6 + NAD+ (R05812, EC 1.3.1.106). Catalysed by precorrin-6A/cobalt-precorrin-6A reductase: ACP2YO_03865, ACP2YO_42525.
10. Cobalt-dihydro-precorrin 6 => Cobalt-precorrin 7. Cobalt-dihydro-precorrin 6 + S-Adenosyl-L-methionine <=> Cobalt-precorrin 7 + S-Adenosyl-L-homocysteine + CO2 (R07774, EC 2.1.1.196). Catalysed by precorrin-6B C5,15-methyltransferase / cobalt-precorrin-6B C5,C15-methyltransferase: cbiE.
11. Cobalt-precorrin 7 => Cobalt-precorrin 8. Cobalt-precorrin 7 + S-Adenosyl-L-methionine <=> Cobalt-precorrin 8 + S-Adenosyl-L-homocysteine (R07775, EC 2.1.1.289). Catalysed by precorrin-6B C5,15-methyltransferase / cobalt-precorrin-6B C5,C15-methyltransferase: cbiE.
12. Cobalt-precorrin 8 <=> Cobyrinate (R05814, EC 5.4.99.60). Catalysed by precorrin-8X/cobalt-precorrin-8 methylmutase: ACP2YO_03850, ACP2YO_42540.
13. Cobyrinate => Cob(II)yrinate a,c diamide. Cobyrinate + 2 L-Glutamine + 2 ATP + 2 H2O <=> Cob(II)yrinate a,c diamide + 2 L-Glutamate + 2 ADP + 2 Orthophosphate (R05815, EC 6.3.5.11). Catalysed by cobyrinic acid a,c-diamide synthase: ACP2YO_03885, ACP2YO_42510.

[Heme biosynthesis, plants and bacteria, glutamate => heme (module M00121, partly present)]
1. L-Glutamate => L-Glutamyl-tRNA(Glu). tRNA(Glu) + L-Glutamate + ATP <=> L-Glutamyl-tRNA(Glu) + Diphosphate + AMP (R05578, EC 6.1.1.17). Catalysed by glutamyl-tRNA synthetase: gltX (ACP2YO_23175).
2. L-Glutamyl-tRNA(Glu) => (S)-4-Amino-5-oxopentanoate. Reaction R04109. No gene is listed for this step.
3. (S)-4-Amino-5-oxopentanoate => 5-Aminolevulinate. 5-Aminolevulinate <=> (S)-4-Amino-5-oxopentanoate (R02272, EC 5.4.3.8). Catalysed by glutamate-1-semialdehyde 2,1-aminomutase: ACP2YO_29990, ACP2YO_38285.
4. 5-Aminolevulinate => Porphobilinogen. 2 5-Aminolevulinate <=> Porphobilinogen + 2 H2O (R00036, EC 4.2.1.24). Catalysed by porphobilinogen synthase: hemB (ACP2YO_22305).
5. Porphobilinogen => Hydroxymethylbilane. 4 Porphobilinogen + H2O <=> Hydroxymethylbilane + 4 Ammonia (R00084, EC 2.5.1.61). Catalysed by hydroxymethylbilane synthase: hemC (ACP2YO_35195).
6. Hydroxymethylbilane => Uroporphyrinogen III. Hydroxymethylbilane <=> Uroporphyrinogen III + H2O (R03165, EC 4.2.1.75). Catalysed by uroporphyrinogen-III synthase: ACP2YO_01525, ACP2YO_16320.
7. Uroporphyrinogen III => Coproporphyrinogen III. Uroporphyrinogen III <=> Coproporphyrinogen III + 4 CO2 (R03197, EC 4.1.1.37). Catalysed by uroporphyrinogen decarboxylase: hemE (ACP2YO_10535).
8. Coproporphyrinogen III => Protoporphyrinogen IX. Coproporphyrinogen III + Oxygen <=> Protoporphyrinogen IX + 2 CO2 + 2 H2O (R03220, EC 1.3.3.3). Catalysed by coproporphyrinogen III oxidase: hemF (ACP2YO_10965). Alternatively: Coproporphyrinogen III + 2 S-Adenosyl-L-methionine <=> Protoporphyrinogen IX + 2 CO2 + 2 L-Methionine + 2 5'-Deoxyadenosine (R06895, EC 1.3.98.3). Catalysed by oxygen-independent coproporphyrinogen III oxidase: hemN (ACP2YO_12600), ACP2YO_13140, hemN (ACP2YO_13300).
9. Protoporphyrinogen IX => Protoporphyrin. Protoporphyrinogen IX + 3 Acceptor <=> Protoporphyrin + 3 Reduced acceptor (R12605, EC 1.3.99.-). Catalysed by protoporphyrinogen IX oxidase: hemJ (ACP2YO_01165).
10. Protoporphyrin => Heme. Protoporphyrin + Fe2+ <=> Heme + 2 H+ (R00310, EC 4.98.1.1). Catalysed by protoporphyrin/coproporphyrin ferrochelatase: hemH (ACP2YO_09115).

[Further reactions]
  Coproporphyrin III => Fe-coproporphyrin III. Fe-coproporphyrin III + 2 H+ <=> Coproporphyrin III + Fe2+ (R11329, EC 4.99.1.9). Catalysed by protoporphyrin/coproporphyrin ferrochelatase: hemH.
  Glycine => 5-Aminolevulinate. Succinyl-CoA + Glycine <=> 5-Aminolevulinate + CoA + CO2 (R00830, EC 2.3.1.37). Catalysed by 5-aminolevulinate synthase: hemA (ACP2YO_44985).
  Sirohydrochlorin => Siroheme. Siroheme + 2 H+ <=> Fe2+ + Sirohydrochlorin (R02864, EC 4.99.1.4). Catalysed by uroporphyrin-III C-methyltransferase / precorrin-2 dehydrogenase / sirohydrochlorin ferrochelatase: cysG.
  Cob(II)yrinate a,c diamide => Cob(I)yrinate a,c diamide. 2 Cob(II)yrinate a,c diamide + Reduced FMN <=> 2 Cob(I)yrinate a,c diamide + FMN + 2 H+ (R05218, EC 1.16.8.-). Catalysed by cob(II)yrinic acid a,c-diamide reductase: ACP2YO_04225.
  Cob(I)yrinate a,c diamide => Adenosyl cobyrinate a,c diamide. Cob(I)yrinate a,c diamide + ATP <=> Adenosyl cobyrinate a,c diamide + Triphosphate (R05220, EC 2.5.1.17). Catalysed by cob(I)alamin adenosyltransferase: ACP2YO_05630; cob(I)alamin adenosyltransferase: cobO.
  Uroporphyrinogen I => Coproporphyrinogen I. Uroporphyrinogen I <=> Coproporphyrinogen I + 4 CO2 (R04972, EC 4.1.1.37). Catalysed by uroporphyrinogen decarboxylase: hemE.
  Fe2+ => Fe3+. Oxygen + 4 Fe2+ + 4 H+ <=> 4 Fe3+ + 2 H2O (R00078, EC 1.16.3.1). Catalysed by bacterioferritin: bfr (ACP2YO_06460), bfr (ACP2YO_38510).
  Heme => Heme O. Heme + H2O + trans,trans-Farnesyl diphosphate <=> Heme O + Diphosphate (R07411, EC 2.5.1.141). Catalysed by heme o synthase: ACP2YO_45165.
  Heme O => Heme A. Heme O + H2O + 2 Acceptor <=> Heme A + 2 Reduced acceptor (R07412, EC 1.17.99.9). Catalysed by heme a synthase: ACP2YO_22590.
  Heme => Biliverdin-IX-delta + Fe2+. Heme + 3 Reduced acceptor + 3 Oxygen <=> Biliverdin-IX-delta + CO + Fe2+ + 3 Acceptor + 3 H2O (R11816, EC 1.14.99.58). Catalysed by heme oxygenase (biliverdin-IX-beta and delta-forming): ACP2YO_04375.
  Heme => Biliverdin-IX-beta + Fe2+. Heme + 3 Reduced acceptor + 3 Oxygen <=> Biliverdin-IX-beta + CO + Fe2+ + 3 Acceptor + 3 H2O (R11817, EC 1.14.99.58). Catalysed by heme oxygenase (biliverdin-IX-beta and delta-forming): ACP2YO_04375.
  Cob(I)alamin => Cobamide coenzyme. ATP + Cob(I)alamin <=> Triphosphate + Cobamide coenzyme (R01492, EC 2.5.1.17). Catalysed by cob(I)alamin adenosyltransferase: ACP2YO_05630; cob(I)alamin adenosyltransferase: cobO.
  Cobinamide => Adenosyl cobinamide. ATP + Cobinamide <=> Triphosphate + Adenosyl cobinamide (R07268, EC 2.5.1.17). Catalysed by cob(I)alamin adenosyltransferase: ACP2YO_05630; cob(I)alamin adenosyltransferase: cobO.

[Modules complete in this genome]
  Cobalamin biosynthesis, cobyrinate a,c-diamide => cobalamin (M00122)
  Cobalamin biosynthesis, aerobic, uroporphyrinogen III => precorrin 2 => cobyrinate a,c-diamide (M00925)
